Organism: Rhodotorula toruloides NP11. Proteins placed by automatic annotation (unreviewed entries).

Sub-pathway: isopentenyl diphosphate from (R)-mevalonate
Step 1 of 3: mevalonate kinase (EC 2.7.1.36). Genes: RHTO_02122 (M7WT61)
  (R)-mevalonate + ATP = (R)-5-phosphomevalonate + ADP + H(+) [RHEA:17065]
Step 2 of 3: phosphomevalonate kinase (EC 2.7.4.2). Genes: RHTO_02073 (M7WL39)
  (R)-5-phosphomevalonate + ATP = (R)-5-diphosphomevalonate + ADP [RHEA:16341]
Step 3 of 3: diphosphomevalonate decarboxylase (EC 4.1.1.33). Genes: RHTO_06005 (M7X109)
  (R)-5-diphosphomevalonate + ATP = isopentenyl diphosphate + ADP + CO2 + phosphate [RHEA:23732]

Pathway: isopentenyl diphosphate biosynthesis via mevalonate pathway (isoprenoid biosynthesis) in Rhodotorula toruloides NP11.
